Organism: Gottschalkia acidurici 9a. Proteins placed by automatic annotation (unreviewed entries).

Sub-pathway: (S)-tetrahydrodipicolinate from L-aspartate
Step 1 of 4: aspartate kinase (EC 2.7.2.4). Genes: lysC1 (Curi_c00670, K0ATG2), lysC2 (Curi_c11810, K0AY74)
  L-aspartate + ATP = 4-phospho-L-aspartate + ADP [RHEA:23776]
Step 2 of 4: aspartate-semialdehyde dehydrogenase (EC 1.2.1.11). Genes: asd (Curi_c11800, K0AWI4)
  L-aspartate 4-semialdehyde + phosphate + NADP(+) = 4-phospho-L-aspartate + NADPH + H(+) [RHEA:24284]
Step 3 of 4: 4-hydroxy-tetrahydrodipicolinate synthase (EC 4.3.3.7). Genes: dapA (Curi_c11790, K0AZI1)
  L-aspartate 4-semialdehyde + pyruvate = (2S,4S)-4-hydroxy-2,3,4,5-tetrahydrodipicolinate + H2O + H(+) [RHEA:34171]
Step 4 of 4: 4-hydroxy-tetrahydrodipicolinate reductase (EC 1.17.1.8). Genes: dapB (Curi_c11780, K0B0L8)
  (S)-2,3,4,5-tetrahydrodipicolinate + NAD(+) + H2O = (2S,4S)-4-hydroxy-2,3,4,5-tetrahydrodipicolinate + NADH + H(+) [RHEA:35323]
  (S)-2,3,4,5-tetrahydrodipicolinate + NADP(+) + H2O = (2S,4S)-4-hydroxy-2,3,4,5-tetrahydrodipicolinate + NADPH + H(+) [RHEA:35331]

Sub-pathway: DL-2,6-diaminopimelate from (S)-tetrahydrodipicolinate
Step 1 of 1: diaminopimelate dehydrogenase (EC 1.4.1.16). Genes: ddh (Curi_c28460, K0B1G6)
  meso-2,6-diaminopimelate + NADP(+) + H2O = (S)-2-amino-6-oxoheptanedioate + NH4(+) + NADPH + H(+) [RHEA:13561]

Sub-pathway: L-lysine from DL-2,6-diaminopimelate
Step 1 of 1: diaminopimelate decarboxylase (EC 4.1.1.20). Genes: lysA (Curi_c11820, K0AZP9)
  meso-2,6-diaminopimelate + H(+) = L-lysine + CO2 [RHEA:15101]

Pathway: L-lysine biosynthesis via DAP pathway (amino-acid biosynthesis) in Gottschalkia acidurici 9a.
